# Bacillus sp. 3P20

Carbohydrate-active enzymes of this genome, by CAZy family (locus or protein name [GenBank protein]).
Taxonomy ID: 3079309
Lineage: cellular organisms; Bacteria; Bacillati; Bacillota; Bacilli; Caryophanales; Bacillaceae; Bacillus; unclassified Bacillus (in: firmicutes)
Glycoside Hydrolases (GH) in 27 proteins; GlycosylTransferases (GT) in 42 proteins; Carbohydrate Esterases (CE) in 12 proteins; Auxiliary Activitys (AA) in 2 proteins; Carbohydrate-Binding Modules (CBM) in 14 proteins

GH4
  RVY84_25535 (CelF) [XNS03002.1]
GH8
  RVY84_12880 [XNS05629.1]
GH13
  RVY84_17190 (AmyS) [XNS01445.1]
  RVY84_19720 (MalL) [XNS01922.1]
  RVY84_02175 [XNS03621.1]
  RVY84_05860 [XNS04296.1]
  RVY84_05860 [XNS04296.1]
  RVY84_03330 (TreC) [XNS03830.1]
GH18
  RVY84_18250 [XNS01643.1]
GH18+CBM2
  RVY84_02315 [XNS03648.1]
GH18+CE4+GT2
  RVY84_16890 [XNS05772.1]
GH23
  RVY84_08345 [XNS04778.1]
  RVY84_28305 [XNS06039.1]
  RVY84_28305 [XNS06039.1]
GH25
  RVY84_13480 [XNS00768.1]
  RVY84_16975 [XNS01404.1]
GH73
  RVY84_04665 [XNS04068.1]
GH78
  RVY84_10750 [XNS05238.1]
GH113
  RVY84_15800 [XNS01193.1]
GH126
  RVY84_25605 [XNS03016.1]
GH170
  RVY84_04255 [XNS03988.1]
  RVY84_04225 [XNS03982.1]
  RVY84_04400 [XNS04016.1]
  RVY84_04400 [XNS04016.1]
GHnc
  RVY84_09585 [XNS05016.1]
GT1
  RVY84_12720 [XNS05600.1]
  RVY84_10075 [XNS05112.1]
  RVY84_10075 [XNS05112.1]
GT2
  RVY84_07965 [XNS04705.1]
  RVY84_06095 [XNS04343.1]
  RVY84_26660 [XNS03223.1]
  RVY84_16905 [XNS01390.1]
  RVY84_06115 [XNS04347.1]
  RVY84_26630 [XNS03217.1]
  RVY84_10935 [XNS05270.1]
  RVY84_25680 [XNS03031.1]
GT2+GT2
  RVY84_17325 [XNS01469.1]
  RVY84_14475 [XNS05754.1]
  RVY84_14460 [XNS00955.1]
  RVY84_14480 [XNS00958.1]
  RVY84_02620 [XNS03709.1]
  RVY84_02620 [XNS03709.1]
  RVY84_02635 [XNS05715.1]
GT4
  RVY84_25845 [XNS03064.1]
  RVY84_07970 [XNS04706.1]
  RVY84_26600 [XNS03211.1]
  RVY84_07680 (BshA) [XNS04651.1]
  RVY84_23440 [XNS02632.1]
GT5
  RVY84_23970 (GlgA) [XNS05815.1]
  RVY84_23970 (GlgA) [XNS05815.1]
GT26
  RVY84_26595 [XNS03210.1]
  RVY84_13795 [XNS00828.1]
GT28
  RVY84_02650 [XNS03714.1]
  RVY84_19180 (MurG) [XNS01822.1]
  RVY84_20955 (MurG) [XNS02155.1]
GT35
  RVY84_23965 (GlgP) [XNS02733.1]
GT51
  RVY84_05485 [XNS04223.1]
  RVY84_02890 [XNS03744.1]
  RVY84_07750 [XNS04665.1]
  RVY84_26370 [XNS03166.1]
  RVY84_11210 [XNS05323.1]
  RVY84_11210 [XNS05323.1]
  RVY84_07275 [XNS04573.1]
  RVY84_07275 [XNS04573.1]
GT102
  RVY84_10940 [XNS05271.1]
GT119
  RVY84_05340 [XNS04194.1]
  RVY84_19380 (FtsW) [XNS01855.1]
  RVY84_19185 (SpovE) [XNS01823.1]
  RVY84_06090 [XNS04342.1]
  RVY84_20480 [XNS02065.1]
GTnc
  RVY84_17305 (fragment) [XNS05774.1]
CE4
  RVY84_00870 (PdaB) [XNS03417.1]
  RVY84_09545 [XNS05008.1]
  RVY84_18655 [XNS01719.1]
  RVY84_08925 [XNS04891.1]
  RVY84_14110 [XNS00887.1]
  RVY84_25510 [XNS02997.1]
  RVY84_17765 (PdaB) [XNS01556.1]
  RVY84_02520 (PdaA) [XNS03689.1]
  RVY84_09610 [XNS05021.1]
  RVY84_09610 [XNS05021.1]
CE9
  RVY84_19930 (NagA) [XNS05789.1]
CE14
  RVY84_07675 (Bshb1) [XNS04650.1]
AA10
  RVY84_13590 [XNS00790.1]
AA10+CBM5
  RVY84_13425 [XNS00760.1]
CBM34+GH13
  RVY84_19715 [XNS01921.1]
CBM41+CBM48+GH13
  RVY84_13125 (PulA) [XNS05672.1]
CBM48+GH13
  RVY84_23985 (GlgB) [XNS02736.1]
  RVY84_23985 (GlgB) [XNS02736.1]
CBM50
  RVY84_21810 (ExsA) [XNS02320.1]
  RVY84_07435 [XNS04604.1]
  RVY84_07400 [XNS04597.1]
  RVY84_07400 [XNS04597.1]
  RVY84_21970 (SpoviD) [XNS02352.1]
CBM50+CBM50
  RVY84_18440 [XNS01678.1]
CBM50+CBM50+GH18
  RVY84_17715 [XNS01546.1]
CBM68+CBM48+GH13
  RVY84_23140 (PulA) [XNS02574.1]
  RVY84_23140 (PulA) [XNS02574.1]